Dopamine biosynthesis in Halcyon senegalensis

Class: Catecholamine biosynthesis. Proteins placed by automatic annotation (unreviewed entries).

Other members. Genes: Th (HALSEN_R04466, A0A851YF00)
